Pathway: Autophagy - animal - Peromyscus maniculatus bairdii (prairie deer mouse)
KEGG pathway pmav04140
Organism: Peromyscus maniculatus bairdii (prairie deer mouse) (Eukaryotes > Animals > Mammals > Rodents)
Projected from a reference pathway through KEGG orthologs, so not all of it need apply to this organism.
Only part of this genome's gene assignments is listed here.
Class: Cellular Processes > Transport and catabolism

Autophagy (or macroautophagy) is a cellular catabolic pathway involving in protein degradation, organelle turnover, and non-selective breakdown of cytoplasmic components, which is evolutionarily conserved among eukaryotes and exquisitely regulated. This progress initiates with production of the autophagosome, a double-membrane intracellular structure of reticular origin that engulfs cytoplasmic contents and ultimately fuses with lysosomes for cargo degradation. Autophagy is regulated in response to extra- or intracellular stress and signals such as starvation, growth factor deprivation and ER stress. Constitutive level of autophagy plays an important role in cellular homeostasis and maintains quality control of essential cellular components.

Interactions and regulation (reference wiring, genes placed by orthology)
  Key: -> activation, -| inhibition, => induced expression, =| repressed expression, --- binding, -+- dissociation, ..> indirect effect, -/- lost interaction, ... state change.
  the complex of Igf1r + Ins -> Irs1 group (Irs1, Irs2, Irs4, 102925735 [IRS3])
  the complex of Igf1r + Ins -> Hras group (Hras, Kras, Nras, Mras, Rras, Rras2) (indirect effect)
  Irs1 group -> Pik3cb group (Pik3cb, Pik3ca, Pik3cd, Pik3r1, Pik3r2, Pik3r3)
  Pik3cb group -> Phosphatidylinositol-3,4,5-trisphosphate (phosphorylation)
  Phosphatidylinositol-3,4,5-trisphosphate -> Pdpk1
  Pdpk1 -> Akt1/Akt2/Akt3 (phosphorylation)
  Akt1/Akt2/Akt3 -| the complex of Tsc2 + Tsc1 (phosphorylation)
  the complex of Tsc2 + Tsc1 -| Rheb
  Rheb -> the complex of Rptor + Deptor + Mtor + Akt1s1 + Mlst8
  the complex of Rptor + Deptor + Mtor + Akt1s1 + Mlst8 -> Igbp1/102914931 [IGBP1]; Rps6kb2/Rps6kb1
  the complex of Rptor + Deptor + Mtor + Akt1s1 + Mlst8 -| Ulk1/Ulk2; Atg13 (phosphorylation)
  Rps6kb2/Rps6kb1 -| Irs1 group (indirect effect)
  Igbp1/102914931 [IGBP1] -> Ppp2cb/Ppp2ca
  Ppp2cb/Ppp2ca -| Ulk1/Ulk2 (dephosphorylation)
  Ulk1/Ulk2 -> Atg2b/Atg2a; Rb1cc1; Atg13; Becn1/102919008 [BECN]; Smcr8 (phosphorylation)
  Ulk1/Ulk2 -> Atg14
  Ulk1/Ulk2 --- Atg101
  Atg13 -> Atg9a/Atg9b; Atg14; Vmp1
  Atg13 --- Rb1cc1; Atg101
  Rb1cc1 -> Atg16l1/Atg16l2
  Vmp1 -> Becn1/102919008 [BECN]
  Becn1/102919008 [BECN] -> Nrbf2/102927872 [NRBF2]; Pik3c3
  Nrbf2/102927872 [NRBF2] -> Pik3c3
  Pik3c3 -> 1-Phosphatidyl-D-myo-inositol (phosphorylation)
  Atg14 -> Nrbf2/102927872 [NRBF2]
  Atg14 --- Becn1/102919008 [BECN]
  Atg2b/Atg2a --- Wipi1 group (Wipi1, Wipi2, Wdr45b, Wdr45)
  Wipi1 group -> Atg16l1/Atg16l2
  Hras group -> Pdpk1 (indirect effect)
  Hras group -> Raf1
  Raf1 -> Map2k1/Map2k2 (phosphorylation)
  Map2k1/Map2k2 -> Mapk3/Mapk1 (phosphorylation)
  Mapk3/Mapk1 -> the complex of Tsc2 + Tsc1 (phosphorylation)
  Pten -| Phosphatidylinositol-3,4,5-trisphosphate (dephosphorylation)
  Deptor -| Mtor
  the complex of Tbk1 + Tank -> Smcr8 (phosphorylation)
  the complex of C9orf72 + Wdr41 + Smcr8 -> Rab8a/Rab39b
  Rab8a/Rab39b --- GDP
  Rab8a/Rab39b --- GTP
  Rab8a/Rab39b -> Sqstm1
  Rab1a -> C9orf72
  C9orf72 --- Ulk1/Ulk2; Atg13; Rb1cc1
  Hif1a -> Ddit4; Bnip3/102919348 [BNIP3] (indirect effect)
  Bnip3/102919348 [BNIP3] -| Rheb; the complex of Bcl2 + Bcl2l1
  the complex of Bcl2 + Bcl2l1 -| Becn1/102919008 [BECN]
  Ddit4 -> the complex of Tsc2 + Tsc1
  Prkcd -> Mapk8/Mapk9/Mapk10
  Mapk8/Mapk9/Mapk10 -| the complex of Bcl2 + Bcl2l1 (phosphorylation)
  the complex of Rraga/Rragb + Rragc/Rragd -> the complex of Rptor + Deptor + Mtor + Akt1s1 + Mlst8
  Mlst8 --- Mtor
  Stk11 -> Prkaa1/Prkaa2 (phosphorylation)
  Prkaa1/Prkaa2 -> the complex of Tsc2 + Tsc1 (phosphorylation)
  Prkaa1/Prkaa2 -| Rptor (phosphorylation)
  Rptor --- Mtor
  Camkk2 -> Prkaa1/Prkaa2 (phosphorylation)
  Map3k7 -> Prkaa1/Prkaa2 (phosphorylation)
  Prkaca/Prkacb -| Prkaa1/Prkaa2; Ulk1/Ulk2; Atg13; Gabarap group (Gabarap, Gabarapl1, Gabarapl2, Map1lc3b, Map1lc3a) (phosphorylation)
  Prkaca/Prkacb -> Akt1s1 (phosphorylation)
  Akt1s1 -| Mtor; Rptor
  Itpr1 -| Becn1/102919008 [BECN]
  Traf6 -> Ulk1/Ulk2 (ubiquitination)
  Tp53inp2 -> Vmp1; Gabarap group
  Stx17 -> Atg14
  Supt20h -> Atg9a/Atg9b
  Sh3glb1 -> Uvrag; Atg9a/Atg9b
  Uvrag -| Atg14 (indirect effect)
  Uvrag -> Rubcn; Becn1/102919008 [BECN]
  Rubcn -| Pik3c3 (indirect effect)
  Ern1 -> Mapk8/Mapk9/Mapk10 (indirect effect)
  Eif2ak3 phosphorylates Eif2s1
  Eif2ak4 phosphorylates Eif2s1
  Dapk2/Dapk1/Dapk3 -> Becn1/102919008 [BECN] (phosphorylation)
  Bad -| the complex of Bcl2 + Bcl2l1
  Hmgb1 -> Becn1/102919008 [BECN]
  Pik3r4 -> Pik3c3
  Mtmr3/Mtmr4 -| 1-Phosphatidyl-1D-myo-inositol 3-phosphate (dephosphorylation)
  1-Phosphatidyl-1D-myo-inositol 3-phosphate -> Wipi1 group; Zfyve1
  Mtmr14 -| 1-Phosphatidyl-1D-myo-inositol 3-phosphate (dephosphorylation)
  Atg7 -> Atg12; Gabarap group
  Atg12 --- Atg5
  Atg10 -> Atg12
  Atg16l1/Atg16l2 --- the complex of Atg5 + Atg12
  Rab33b -> Atg16l1/Atg16l2
  the complex of Atg12 + Atg5 + Atg16l1/Atg16l2 -> Atg3/143272317 [ATG3]
  the complex of Atg12 + Atg5 + Atg16l1/Atg16l2 -> Gabarap group (indirect effect)
  Atg3/143272317 [ATG3] -> Gabarap group
  Prkcq -> Gabarap group (indirect effect)
  Atg4d/Atg4c/Atg4a -> Gabarap group
  Cflar -| Atg3/143272317 [ATG3]
  Phosphatidylethanolamine --- Gabarap group
  Gabarap group --- Sqstm1 group (Sqstm1, Nbr1, Optn, Tax1bp1, Wdfy3)
  Sqstm1 group --- Uba52 group (Uba52, Rps27a, Ubb, Ubc)
  Stx17 --- Snap29
  Snap29 --- Vamp8
  Ykt6 --- Snap29
  Snap29 --- Stx7
  Gabarap group --- Epg5; Plekhm1; Vps11 group (Vps11, Vps16, Vps18, Vps33a, Vps39, Vps41); Birc6; Gorasp1/Gorasp2
  Epg5 --- Rab7a/Rab7b
  Gorasp1/Gorasp2 --- Lamp1/Lamp2
  Vps11 group --- Rab7a/Rab7b
  Plekhm1 --- Rab7a/Rab7b

Genes
  Pik3c3 (102906453): phosphatidylinositol 3-kinase [K00914; EC 2.7.1.137]
  Pik3cb (102906892): phosphatidylinositol-4,5-bisphosphate 3-kinase catalytic subunit alpha/beta/delta [K00922; EC 2.7.1.153]
  Pik3ca (102918619): phosphatidylinositol-4,5-bisphosphate 3-kinase catalytic subunit alpha/beta/delta [K00922; EC 2.7.1.153]
  Pik3cd (102928290): phosphatidylinositol-4,5-bisphosphate 3-kinase catalytic subunit alpha/beta/delta [K00922; EC 2.7.1.153]
  Pten (102922854): phosphatidylinositol-3,4,5-trisphosphate 3-phosphatase and dual-specificity protein phosphatase PTEN [K01110; EC 3.1.3.16, 3.1.3.48, 3.1.3.67]
  Ctsb (102906663): cathepsin B [K01363; EC 3.4.22.1]
  102903114: cathepsin L [K01365; EC 3.4.22.15]
  Ctsd (102917933): cathepsin D [K01379; EC 3.4.23.5]
  Bad (102907851): Bcl-2-antagonist of cell death [K02158]
  Bcl2 (102924085): apoptosis regulator Bcl-2 [K02161]
  Pik3r1 (102905601): phosphoinositide-3-kinase regulatory subunit alpha/beta/delta [K02649]
  Pik3r2 (102908587): phosphoinositide-3-kinase regulatory subunit alpha/beta/delta [K02649]
  Pik3r3 (102926430): phosphoinositide-3-kinase regulatory subunit alpha/beta/delta [K02649]
  Hras (102905357): GTPase HRas [K02833]
  Uba52 (102911736): ubiquitin-large subunit ribosomal protein L40e [K02927]
  Rps27a (102926163): ubiquitin-small subunit ribosomal protein S27Ae [K02977]
  Traf6 (102907860): TNF receptor-associated factor 6 [K03175; EC 2.3.2.27]
  Eif2s1 (102916151): translation initiation factor 2 subunit 1 [K03237]
  Prkaca (102906259): (RefSeq) cAMP-dependent protein kinase catalytic subunit alpha isoform X1 [K04345; EC 2.7.11.11]
  Prkacb (102911827): (RefSeq) cAMP-dependent protein kinase catalytic subunit beta isoform X1 [K04345; EC 2.7.11.11]
  Raf1 (102913391): (RefSeq) RAF proto-oncogene serine\/threonine-protein kinase [K04366; EC 2.7.11.1]
  Map2k1 (102908507): (RefSeq) dual specificity mitogen-activated protein kinase kinase 1 isoform X1 [K04368; EC 2.7.12.2]
  Map2k2 (102918665): (RefSeq) dual specificity mitogen-activated protein kinase kinase 2 isoform X2 [K04369; EC 2.7.12.2]
  Mapk3 (102904106): (RefSeq) mitogen-activated protein kinase 3 [K04371; EC 2.7.11.24]
  Mapk1 (102918009): (RefSeq) mitogen-activated protein kinase 1 [K04371; EC 2.7.11.24]
  Ppp2cb (102913365): (RefSeq) serine\/threonine-protein phosphatase 2A catalytic subunit beta isoform [K04382; EC 3.1.3.16]
  Ppp2ca (121820861): (RefSeq) serine\/threonine-protein phosphatase 2A catalytic subunit alpha isoform [K04382; EC 3.1.3.16]
  Map3k7 (102904529): (RefSeq) mitogen-activated protein kinase kinase kinase 7 isoform X2 [K04427; EC 2.7.11.25]
  Mapk8 (102908318): (RefSeq) mitogen-activated protein kinase 8 isoform X1 [K04440; EC 2.7.11.24]
  Mapk9 (102909110): (RefSeq) mitogen-activated protein kinase 9 isoform X1 [K04440; EC 2.7.11.24]
  Mapk10 (102917009): (RefSeq) mitogen-activated protein kinase 10 isoform X2 [K04440; EC 2.7.11.24]
  Akt1 (102913956): (RefSeq) RAC-alpha serine\/threonine-protein kinase [K04456; EC 2.7.11.1]
  Akt2 (102916483): (RefSeq) RAC-beta serine\/threonine-protein kinase isoform X1 [K04456; EC 2.7.11.1]
  Akt3 (102925608): (RefSeq) RAC-gamma serine\/threonine-protein kinase isoform X1 [K04456; EC 2.7.11.1]
  Ins (102928305): insulin [K04526]
  Bcl2l1 (102920737): (RefSeq) bcl-2-like protein 1 [K04570]
  Rps6kb2 (102910356): (RefSeq) ribosomal protein S6 kinase beta-2 [K04688; EC 2.7.11.1]
  Rps6kb1 (102921049): (RefSeq) ribosomal protein S6 kinase beta-1 isoform X2 [K04688; EC 2.7.11.1]
  Cflar (102922845): CASP8 and FADD-like apoptosis regulator [K04724]
  Itpr1 (102906226): inositol 1,4,5-triphosphate receptor type 1 [K04958]
  Igf1r (102917869): (RefSeq) insulin-like growth factor 1 receptor isoform X1 [K05087; EC 2.7.10.1]
  Tbk1 (102913039): (RefSeq) serine\/threonine-protein kinase TBK1 [K05410; EC 2.7.11.10]
  Prkcd (102928428): (RefSeq) protein kinase C delta type isoform X2 [K06068; EC 2.7.11.13]
  Pdpk1 (102908871): (RefSeq) 3-phosphoinositide-dependent protein kinase 1 isoform X1 [K06276; EC 2.7.11.1]
  Lamp1 (102916640): lysosomal-associated membrane protein 1/2 [K06528]
  Lamp2 (102924553): lysosomal-associated membrane protein 1/2 [K06528]
  Irs2 (102925488): insulin receptor substrate 2 [K07187]
  Prkaa1 (102912964): (RefSeq) 5'-AMP-activated protein kinase catalytic subunit alpha-1 isoform X1 [K07198; EC 2.7.11.31]
  Prkaa2 (102917053): (RefSeq) 5'-AMP-activated protein kinase catalytic subunit alpha-2 isoform X1 [K07198; EC 2.7.11.31]
  Mtor (102909047): (RefSeq) serine\/threonine-protein kinase mTOR [K07203; EC 2.7.11.1]
  Rptor (102926849): regulatory associated protein of mTOR [K07204]
  Tsc1 (102926319): tuberous sclerosis 1 [K07206]
  Tsc2 (102926104): tuberous sclerosis 2 [K07207]
  Rheb (102921108): Ras homolog enriched in brain [K07208]
  Stk11 (102907637): (RefSeq) serine\/threonine-protein kinase STK11 isoform X1 [K07298; EC 2.7.11.1]
  Camkk2 (102913974): (RefSeq) calcium\/calmodulin-dependent protein kinase kinase 2 isoform X1 [K07359; EC 2.7.11.17]
  Kras (102914260): GTPase KRas [K07827]
  Nras (102928135): GTPase NRas [K07828]
  Rras (102913949): Ras-related protein R-Ras [K07829]
  Rras2 (102918671): Ras-related protein R-Ras2 [K07830]
  Mras (102905657): Ras-related protein M-Ras [K07831]
  Rab1a (102925231): Ras-related protein Rab-1A [K07874]
  Rab7a (102920905): Ras-related protein Rab-7A [K07897; EC 3.6.5.2]
  Rab7b (102920652): Ras-related protein Rab-7B [K07898]
  Rab8a (102911432): (RefSeq) ras-related protein Rab-8A [K07901]
  Rab33b (102915770): Ras-related protein Rab-33B [K07920]
  Rab39b (102904843): Ras-related protein Rab-39B [K07925]
  Mlst8 (102903601): target of rapamycin complex subunit LST8 [K08266]
  Hif1a (102921813): hypoxia-inducible factor 1 alpha [K08268]
  Ulk2 (102903567): (RefSeq) serine\/threonine-protein kinase ULK2 [K08269; EC 2.7.11.1]
  Ddit4 (102913461): DNA-damage-inducible transcript 4 [K08270]
  Atg13 (102920021): autophagy-related protein 13 [K08331]
  Pik3r4 (102903931): (RefSeq) phosphoinositide 3-kinase regulatory subunit 4 [K08333; EC 2.7.11.1]
  Becn1 (102909974): beclin [K08334]
  102919008: beclin [K08334]
  Atg12 (102916498): ubiquitin-like protein ATG12 [K08336]
  Atg7 (102912444): ubiquitin-like modifier-activating enzyme ATG7 [K08337]
  Atg5 (102905146): autophagy-related protein 5 [K08339]
  Gabarap (102909450): GABA(A) receptor-associated protein [K08341]
  Gabarapl1 (102917730): GABA(A) receptor-associated protein [K08341]
  Gabarapl2 (102923674): GABA(A) receptor-associated protein [K08341]
  Atg4d (102906433): cysteine protease ATG4 [K08342; EC 3.4.22.-]
  Atg4c (102907503): cysteine protease ATG4 [K08342; EC 3.4.22.-]
  Atg4a (102912296): cysteine protease ATG4 [K08342; EC 3.4.22.-]
  Atg3 (102926480): ubiquitin-like-conjugating enzyme ATG3 [K08343]
  143272317: ubiquitin-like-conjugating enzyme ATG3 [K08343]
  Stx7 (102907566): syntaxin 7 [K08488]
  Stx17 (102916688): syntaxin 17 [K08491]
  Snap29 (102921538): synaptosomal-associated protein 29 [K08509]
  Vamp8 (102908635): vesicle-associated membrane protein 8 [K08512]
  Ykt6 (102927477): synaptobrevin homolog YKT6 [K08516]
  Ubb (102923670): ubiquitin B/C [K08770]
  Ubc (143270347): ubiquitin B/C [K08770]
  Dapk2 (102910347): (RefSeq) death-associated protein kinase 2 isoform X1 [K08803; EC 2.7.11.1]
  Dapk1 (102919597): (RefSeq) death-associated protein kinase 1 isoform X2 [K08803; EC 2.7.11.1]
  Dapk3 (121825188): (RefSeq) death-associated protein kinase 3 isoform X1 [K08803; EC 2.7.11.1]
  Ern1 (102922509): (RefSeq) serine\/threonine-protein kinase\/endoribonuclease IRE1 [K08852; EC 2.7.11.1, 3.1.26.-]
  Eif2ak3 (102904928): (RefSeq) eukaryotic translation initiation factor 2-alpha kinase 3 [K08860; EC 2.7.11.1]
  Map1lc3b (102919429): microtubule-associated protein 1 light chain [K10435]
  Map1lc3a (102924570): microtubule-associated protein 1 light chain [K10435]
  Birc6 (102927612): baculoviral IAP repeat-containing protein 6 (apollon) [K10586; EC 2.3.2.23]
  Hmgb1 (102919279): (RefSeq) high mobility group protein B1 [K10802]
  Sh3glb1 (102910893): endophilin-B1 [K11248]
  Tank (102906732): TRAF family member-associated NF-kappa-B activator [K12650]
  Sqstm1 (102907867): sequestosome 1 [K14381]
  Bnip3 (102911206): BCL2/adenovirus E1B 19 kDa protein-interacting protein 3 [K15464]
  102919348: BCL2/adenovirus E1B 19 kDa protein-interacting protein 3 [K15464]
  Irs1 (102910396): insulin receptor substrate 1 [K16172]
  Akt1s1 (102907564): proline-rich AKT1 substrate 1 [K16184]
  Rraga (102917013): Ras-related GTP-binding protein A/B [K16185]
  Rragb (102921213): Ras-related GTP-binding protein A/B [K16185]
  Rragc (102908758): Ras-related GTP-binding protein C/D [K16186]
  Rragd (102922847): Ras-related GTP-binding protein C/D [K16186]
  Eif2ak4 (102922567): (RefSeq) eIF-2-alpha kinase GCN2 isoform X1 [K16196; EC 2.7.11.1]
  102925735: insulin receptor substrate 3 [K17445]
  Irs4 (102911330): insulin receptor substrate 4 [K17446]
  Rb1cc1 (102914501): RB1-inducible coiled-coil protein 1 [K17589]
  Zfyve1 (102927981): zinc finger FYVE domain-containing protein 1 [K17603]
  102914931: immunoglobulin-binding protein 1 [K17606]
  Igbp1 (102916322): immunoglobulin-binding protein 1 [K17606]
  Atg10 (102916635): ubiquitin-like-conjugating enzyme ATG10 [K17888]
  Atg14 (102912163): beclin 1-associated autophagy-related key regulator [K17889]
  Atg16l1 (102904463): autophagy-related protein 16-1 [K17890]
  Atg2b (102913026): autophagy-related protein 2 [K17906]
  Atg2a (102925897): autophagy-related protein 2 [K17906]
  Atg9a (102903464): autophagy-related protein 9 [K17907]
  Atg9b (102924611): autophagy-related protein 9 [K17907]
  Wipi1 (102912502): autophagy-related protein 18 [K17908]
  Wipi2 (102928771): autophagy-related protein 18 [K17908]
  Nbr1 (102914588): next to BRCA1 gene 1 protein [K17987]
  Prkcq (102906646): (RefSeq) protein kinase C theta type isoform X1 [K18052; EC 2.7.11.13]
  Mtmr3 (102915008): myotubularin-related protein 3/4 [K18082; EC 3.1.3.48, 3.1.3.64, 3.1.3.95]
  Mtmr4 (102927841): myotubularin-related protein 3/4 [K18082; EC 3.1.3.48, 3.1.3.64, 3.1.3.95]
  Mtmr14 (102905883): myotubularin-related protein 14 [K18086; EC 3.1.3.64, 3.1.3.95]
  Rubcn (102907094): run domain Beclin-1 interacting and cysteine-rich containing protein [K19330]
  Atg101 (102926623): autophagy-related protein 101 [K19730]
  Optn (102925457): optineurin [K19946]
  Vps11 (102914585): vacuolar protein sorting-associated protein 11 [K20179]
  Vps16 (102903435): vacuolar protein sorting-associated protein 16 [K20180]
  Vps18 (102913604): vacuolar protein sorting-associated protein 18 [K20181]
  Vps33a (102908067): vacuolar protein sorting-associated protein 33A [K20182]
  Vps39 (102928207): Vam6/Vps39-like protein vacuolar protein sorting-associated protein 39 [K20183]
  Vps41 (102919120): vacuolar protein sorting-associated protein 41 [K20184]
  Deptor (102922586): DEP domain-containing mTOR-interacting protein [K20402]
  Atg16l2 (102917254): autophagy-related protein 16-2 [K20868]
  Supt20h (102908760): (RefSeq) transcription factor SPT20 homolog isoform X12 [K21245]
  102927872: nuclear receptor-binding factor 2 [K21246]
  Nrbf2 (107400180): nuclear receptor-binding factor 2 [K21246]
  Tp53inp2 (102914152): tumor protein p53-inducible nuclear protein 2 [K21247]
  Vmp1 (102921861): vacuole membrane protein 1 [K21248]
  Uvrag (102904666): UV radiation resistance-associated gene protein [K21249]
  Tax1bp1 (102921962): Tax1-binding protein 1 [K21347]
  Ulk1 (102926323): (RefSeq) serine\/threonine-protein kinase ULK1 isoform X1 [K21357; EC 2.7.11.1]
  Wdfy3 (102915955): WD repeat and FYVE domain-containing protein 3 [K22262]
  Wdr45b (102903634): WD repeat-containing protein 45 [K22991]
  Wdr45 (102910348): WD repeat-containing protein 45 [K22991]
  Plekhm1 (102912503): pleckstrin homology domain-containing family M member 1 [K23282]
  C9orf72 (102915239): guanine nucleotide exchange protein C9orf72 [K23609]
  Wdr41 (102920632): WD repeat-containing protein 41 [K23610]
  Smcr8 (102912526): guanine nucleotide exchange protein SMCR8 [K23611]
  Epg5 (102921819): ectopic P granules protein 5 [K23883]
  Gorasp1 (102922663): Golgi reassembly-stacking protein [K26797]
  Gorasp2 (102927371): Golgi reassembly-stacking protein [K26797]
